A KEGG organism pathway
Organism: Kocuria varians (Prokaryotes > Bacteria > Actinomycetota > Kocuria)
Projected from a reference pathway through KEGG orthologs, so not all of it need apply to this organism.

Reaction sequence 1 (genes listed for only part of it)
(1) CO2 + D-Ribulose 1,5-bisphosphate => 3-Phospho-D-glycerate. Reaction R00024. No gene is listed for this step.
(2) 3-Phospho-D-glycerate => 3-Phospho-D-glyceroyl phosphate. ATP + 3-Phospho-D-glycerate <=> ADP + 3-Phospho-D-glyceroyl phosphate (R01512, EC 2.7.2.3). Catalysed by phosphoglycerate kinase: pgk (CIB50_0001917).
(3) 3-Phospho-D-glyceroyl phosphate => D-Glyceraldehyde 3-phosphate. D-Glyceraldehyde 3-phosphate + Orthophosphate + NAD+ <=> 3-Phospho-D-glyceroyl phosphate + NADH + H+ (R01061, EC 1.2.1.12). Catalysed by glyceraldehyde 3-phosphate dehydrogenase (phosphorylating): gap2 (CIB50_0001113), gapA (CIB50_0001918).
(4) D-Glyceraldehyde 3-phosphate <=> Glycerone phosphate (R01015, EC 5.3.1.1). Catalysed by triosephosphate isomerase (TIM): tpiA (CIB50_0001916).
(5) D-Glyceraldehyde 3-phosphate + Glycerone phosphate => D-Fructose 1,6-bisphosphate. D-Fructose 1,6-bisphosphate <=> Glycerone phosphate + D-Glyceraldehyde 3-phosphate (R01068, EC 4.1.2.13). Catalysed by fructose-bisphosphate aldolase, class II: fba (CIB50_0000507).
(6) D-Fructose 1,6-bisphosphate => D-Fructose 6-phosphate. D-Fructose 1,6-bisphosphate + H2O <=> D-Fructose 6-phosphate + Orthophosphate (R00762, EC 3.1.3.11). Catalysed by fructose-1,6-bisphosphatase II: glpX (CIB50_0001348).
(7) D-Fructose 6-phosphate + D-Glyceraldehyde 3-phosphate <=> D-Erythrose 4-phosphate + D-Xylulose 5-phosphate (R01067, EC 2.2.1.1). Catalysed by transketolase: tkt (CIB50_0001909).
(8) D-Erythrose 4-phosphate + Glycerone phosphate => Sedoheptulose 1,7-bisphosphate. Sedoheptulose 1,7-bisphosphate <=> Glycerone phosphate + D-Erythrose 4-phosphate (R01829, EC 4.1.2.13). Catalysed by fructose-bisphosphate aldolase, class II: fba.
(9) From the product of step 7: D-Erythrose 4-phosphate + D-Fructose 6-phosphate => Sedoheptulose 7-phosphate + D-Glyceraldehyde 3-phosphate. Sedoheptulose 7-phosphate + D-Glyceraldehyde 3-phosphate <=> D-Erythrose 4-phosphate + D-Fructose 6-phosphate (R08575, EC 2.2.1.2). Catalysed by transaldolase: tal (CIB50_0001910).
(10) From the product of step 8: Sedoheptulose 1,7-bisphosphate => Sedoheptulose 7-phosphate. Reaction R01845. No gene is listed for this step.
(11) Sedoheptulose 7-phosphate + D-Glyceraldehyde 3-phosphate <=> D-Ribose 5-phosphate + D-Xylulose 5-phosphate (R01641, EC 2.2.1.1). Catalysed by transketolase: tkt.
(12) D-Ribose 5-phosphate <=> D-Ribulose 5-phosphate (R01056, EC 5.3.1.6). Catalysed by ribose 5-phosphate isomerase B: rpiB (CIB50_0002060).
(13) From the product of step 11: D-Xylulose 5-phosphate => D-Ribulose 5-phosphate. D-Ribulose 5-phosphate <=> D-Xylulose 5-phosphate (R01529, EC 5.1.3.1). Catalysed by ribulose-phosphate 3-epimerase: rpe (CIB50_0001966).
(14) D-Ribulose 5-phosphate => D-Ribulose 1,5-bisphosphate. Reaction R01523. No gene is listed for this step.

Further reactions
- Oxaloacetate => (S)-Malate. (S)-Malate + NAD+ <=> Oxaloacetate + NADH + H+ (R00342, EC 1.1.1.37). Catalysed by malate dehydrogenase: mdh (CIB50_0002358).

The pathway described above: Carbon fixation in photosynthetic organisms - Kocuria varians
KEGG pathway kvr00710
Class: Metabolism > Energy metabolism
